# Glyoxylate and dicarboxylate metabolism - Ferrovibrio terrae
KEGG pathway fer00630
Organism: Ferrovibrio terrae (Prokaryotes > Bacteria > Alphaproteobacteria > Ferrovibrio)
The steps and any description are KEGG's general ones. This genome's genes are matched to them by orthology.
Class: Metabolism > Carbohydrate metabolism

Propanoyl-CoA metabolism, propanoyl-CoA => succinyl-CoA (module M00741, complete in this genome):
(1) Propanoyl-CoA => (S)-Methylmalonyl-CoA. ATP + Propanoyl-CoA + HCO3- <=> ADP + Orthophosphate + (S)-Methylmalonyl-CoA (R01859, EC 6.4.1.3). Catalysed by propionyl-CoA carboxylase alpha subunit: FNB15_17245; propionyl-CoA carboxylase beta subunit: FNB15_17250.
(2) (S)-Methylmalonyl-CoA => (R)-Methylmalonyl-CoA. (R)-Methylmalonyl-CoA <=> (S)-Methylmalonyl-CoA (R02765, EC 5.1.99.1). Catalysed by methylmalonyl-CoA/ethylmalonyl-CoA epimerase: mce (FNB15_17670).
(3) (R)-Methylmalonyl-CoA <=> Succinyl-CoA (R00833, EC 5.4.99.2). Catalysed by methylmalonyl-CoA mutase: scpA (FNB15_06950).

Ethylmalonyl pathway (module M00373, partly present):
(1) Acetyl-CoA => Acetoacetyl-CoA. 2 Acetyl-CoA <=> CoA + Acetoacetyl-CoA (R00238, EC 2.3.1.9). Catalysed by acetyl-CoA C-acetyltransferase: FNB15_01805, FNB15_04265, FNB15_09770, FNB15_10630, FNB15_02310, FNB15_03440, FNB15_11975, FNB15_20675.
(2) Acetoacetyl-CoA => (R)-3-Hydroxybutanoyl-CoA. (R)-3-Hydroxybutanoyl-CoA + NADP+ <=> Acetoacetyl-CoA + NADPH + H+ (R01977, EC 1.1.1.36). Catalysed by acetoacetyl-CoA reductase: phbB (FNB15_20670).
(3) (R)-3-Hydroxybutanoyl-CoA => Crotonoyl-CoA. (R)-3-Hydroxybutanoyl-CoA <=> Crotonoyl-CoA + H2O (R03027, EC 4.2.1.55). Catalysed by 3-hydroxybutyryl-CoA dehydratase: FNB15_00380, FNB15_09820.
(4) Crotonoyl-CoA => (2S)-Ethylmalonyl-CoA. (2S)-Ethylmalonyl-CoA + NADP+ <=> Crotonoyl-CoA + CO2 + NADPH + H+ (R09291, EC 1.3.1.85). Catalysed by crotonyl-CoA carboxylase/reductase: ccrA (FNB15_00565).
(5) (2S)-Ethylmalonyl-CoA <=> (2R)-Ethylmalonyl-CoA (R09979, EC 5.1.99.1). Catalysed by methylmalonyl-CoA/ethylmalonyl-CoA epimerase: mce.
(6) (2R)-Ethylmalonyl-CoA <=> (2S)-Methylsuccinyl-CoA (R09292, EC 5.4.99.63). Catalysed by ethylmalonyl-CoA mutase: FNB15_00560.
(7) (2S)-Methylsuccinyl-CoA => 2-Methylfumaryl-CoA. (2S)-Methylsuccinyl-CoA + Electron-transferring flavoprotein <=> 2-Methylfumaryl-CoA + Reduced electron-transferring flavoprotein (R09293, EC 1.3.8.12). Catalysed by (2S)-methylsuccinyl-CoA dehydrogenase: FNB15_00570.
(8) 2-Methylfumaryl-CoA => L-erythro-3-Methylmalyl-CoA. L-erythro-3-Methylmalyl-CoA <=> 2-Methylfumaryl-CoA + H2O (R05076, EC 4.2.1.148). Catalysed by 2-methylfumaryl-CoA hydratase: FNB15_04090.
(9) L-erythro-3-Methylmalyl-CoA => Propanoyl-CoA + Glyoxylate. Propanoyl-CoA + Glyoxylate <=> L-erythro-3-Methylmalyl-CoA (R00934, EC 4.1.3.24). Catalysed by malyl-CoA/(S)-citramalyl-CoA lyase: FNB15_09270.
(10) Glyoxylate <=> L-Malyl-CoA. L-Malyl-CoA <=> Acetyl-CoA + Glyoxylate (R00473, EC 4.1.3.24). Catalysed by malyl-CoA/(S)-citramalyl-CoA lyase: FNB15_09270.
(11) L-Malyl-CoA => (S)-Malate. Reaction R10612. No gene is listed for this step.
(12) From the product of step 9: Propanoyl-CoA => (S)-Methylmalonyl-CoA. Reaction R01859 (FNB15_17245, FNB15_17250), as in step 1 of module M00741.
(13) (S)-Methylmalonyl-CoA => (R)-Methylmalonyl-CoA. Reaction R02765 (mce), as in step 2 of module M00741.
(14) (R)-Methylmalonyl-CoA => Succinyl-CoA. Reaction R00833 (scpA), as in step 3 of module M00741.

Glyoxylate cycle (module M00012, partly present):
(1) Acetyl-CoA + Oxaloacetate <=> Citrate. Citrate + CoA <=> Acetyl-CoA + H2O + Oxaloacetate (R00351, EC 2.3.3.1). Catalysed by citrate synthase: gltA (FNB15_17490).
(2) Citrate <=> cis-Aconitate. Citrate <=> cis-Aconitate + H2O (R01325, EC 4.2.1.3). Catalysed by aconitate hydratase: acnA (FNB15_10830).
(3) cis-Aconitate <=> Isocitrate. Isocitrate <=> cis-Aconitate + H2O (R01900, EC 4.2.1.3). Catalysed by aconitate hydratase: acnA.
(4) Isocitrate => Glyoxylate. Reaction R00479. No gene is listed for this step.
(5) Acetyl-CoA + Glyoxylate => (S)-Malate. (S)-Malate + CoA <=> Acetyl-CoA + H2O + Glyoxylate (R00472, EC 2.3.3.9). Catalysed by malate synthase: FNB15_07615. Alternatively: Reaction R00473 (FNB15_09270), as in step 10 of module M00373. Then: L-Malyl-CoA + H2O <=> (S)-Malate + CoA (R10612). No gene is listed for this reaction.
(6) (S)-Malate <=> Oxaloacetate. (S)-Malate + NAD+ <=> Oxaloacetate + NADH + H+ (R00342, EC 1.1.1.37). Catalysed by malate dehydrogenase: mdh (FNB15_00745).

Further reactions:
- 2-Phosphoglycolate => Glycolate. 2-Phosphoglycolate + H2O <=> Glycolate + Orthophosphate (R01334, EC 3.1.3.18). Catalysed by phosphoglycolate phosphatase: gph (FNB15_19055), FNB15_17270.
- Glycolate + Oxygen <=> Glyoxylate + Hydrogen peroxide (R00475, EC 1.1.3.15). Catalysed by glycolate dehydrogenase FAD-linked subunit: FNB15_00445; glycolate dehydrogenase FAD-binding subunit: glcE (FNB15_00440); glycolate dehydrogenase iron-sulfur subunit: glcF (FNB15_00435).
- Hydrogen peroxide => Oxygen. 2 Hydrogen peroxide <=> Oxygen + 2 H2O (R00009, EC 1.11.1.6). Catalysed by catalase: FNB15_17975, FNB15_20110.
- Glycine => L-Serine. 5,10-Methylenetetrahydrofolate + Glycine + H2O <=> Tetrahydrofolate + L-Serine (R00945, EC 2.1.2.1). Catalysed by glycine hydroxymethyltransferase: FNB15_16520.
- Hydroxypyruvate => D-Glycerate. D-Glycerate + NAD+ <=> Hydroxypyruvate + NADH + H+ (R01388, EC 1.1.1.26, 1.1.1.81). Catalysed by glyoxylate reductase: FNB15_10565; glyoxylate/hydroxypyruvate reductase: FNB15_02180.
- Hydroxypyruvate => D-Glycerate. D-Glycerate + NADP+ <=> Hydroxypyruvate + NADPH + H+ (R01392, EC 1.1.1.79, 1.1.1.81). Catalysed by glyoxylate/hydroxypyruvate reductase: FNB15_02180.
- Glycine => Ammonia. Glycine + Tetrahydrofolate + NAD+ <=> 5,10-Methylenetetrahydrofolate + Ammonia + CO2 + NADH + H+ (R01221, EC 1.4.1.27). Catalysed by glycine cleavage system P protein (glycine dehydrogenase) subunit 1: FNB15_00515; glycine cleavage system P protein (glycine dehydrogenase) subunit 2: FNB15_00520; dihydrolipoyl dehydrogenase: lpdA (FNB15_14960), lpdA (FNB15_02250); glycine cleavage system T protein (aminomethyltransferase): gcvT (FNB15_00505); glycine cleavage system H protein: gcvH (FNB15_00510).
- Formate <=> CO2. Formate + NAD+ <=> H+ + CO2 + NADH (R00519, EC 1.17.1.9). Catalysed by formate dehydrogenase major subunit: FNB15_07540, FNB15_20445; formate dehydrogenase iron-sulfur subunit: FNB15_20440; formate dehydrogenase subunit gamma: FNB15_20435; formate dehydrogenase beta subunit: FNB15_07535.
- Glycolate <=> Glyoxylate. Glycolate + NADP+ <=> Glyoxylate + NADPH + H+ (R00465, EC 1.1.1.79). Catalysed by glyoxylate/hydroxypyruvate reductase: FNB15_02180.
- Glycolate => Glyoxylate. Glycolate + Acceptor <=> Glyoxylate + Reduced acceptor (R00476, EC 1.1.99.14). Catalysed by glycolate dehydrogenase FAD-linked subunit: FNB15_00445; glycolate dehydrogenase FAD-binding subunit: glcE; glycolate dehydrogenase iron-sulfur subunit: glcF.
- Glycolate <=> Glyoxylate. Glycolate + NAD+ <=> Glyoxylate + NADH + H+ (R00717, EC 1.1.1.26). Catalysed by glyoxylate reductase: FNB15_10565.
- L-Glutamate => L-Glutamine. ATP + L-Glutamate + Ammonia <=> ADP + Orthophosphate + L-Glutamine (R00253, EC 6.3.1.2). Catalysed by glutamine synthetase: glnA (FNB15_18390), FNB15_03330, FNB15_09010.
- D-Glycerate => 2-Phospho-D-glycerate. D-Glycerate + ATP <=> 2-Phospho-D-glycerate + ADP (R08572, EC 2.7.1.165). Catalysed by glycerate 2-kinase: FNB15_09495.
- Acetate => Acetyl-CoA. ATP + Acetate + CoA <=> AMP + Diphosphate + Acetyl-CoA (R00235, EC 6.2.1.1). Catalysed by acetyl-CoA synthetase: acs (FNB15_10260).
- 4-Hydroxy-2-oxoglutarate <=> Pyruvate + Glyoxylate (R00470, EC 4.1.3.42). Catalysed by 2-dehydro-3-deoxyphosphogluconate aldolase / (4S)-4-hydroxy-2-oxoglutarate aldolase: FNB15_02620.
- N-Formylderivatives => Formate. N-Formyl-L-glutamate + H2O <=> Formate + L-Glutamate (R00525, EC 3.5.1.68). Catalysed by N-formylglutamate deformylase: hutG (FNB15_13080).
- N-Formylderivatives => Formate. 10-Formyltetrahydrofolate + H2O <=> Formate + Tetrahydrofolate (R00944, EC 3.5.1.10). Catalysed by formyltetrahydrofolate deformylase: purU (FNB15_15965).
- N-Formylderivatives => Formate. L-Formylkynurenine + H2O <=> Formate + L-Kynurenine (R01959, EC 3.5.1.9). Catalysed by arylformamidase: FNB15_20320, FNB15_20710.
- meso-Tartaric acid <=> 2-Hydroxy-3-oxosuccinate. meso-Tartaric acid + NAD+ <=> 2-Hydroxy-3-oxosuccinate + NADH + H+ (R02545, EC 1.1.1.93). Catalysed by tartrate dehydrogenase/decarboxylase / D-malate dehydrogenase: FNB15_08735.
- (R,R)-Tartaric acid <=> 2-Hydroxy-3-oxosuccinate. (R,R)-Tartaric acid + NAD+ <=> 2-Hydroxy-3-oxosuccinate + NADH + H+ (R06180, EC 1.1.1.93). Catalysed by tartrate dehydrogenase/decarboxylase / D-malate dehydrogenase: FNB15_08735.

Modules complete in this genome:
- Propanoyl-CoA metabolism, propanoyl-CoA => succinyl-CoA (M00741)
- Glycine cleavage system (M00621)
